ACTR8: predicted functional interactions
Reactome functional interaction network. Organism: Homo sapiens.

ACTR8 has a predicted functional interaction (classifier score) with ACTL6B (0.90), BCL7C (0.89), BRD2 (0.94), BRD3 (0.91), BRPF1 (0.91), CHAF1B (0.90), HDAC1 (0.89), MBD2 (0.89), MEAF6 (0.89), MORF4L1 (0.90), MRGBP (0.90), PBRM1 (0.89), RAD51 (0.89), RBBP4 (0.88), RBBP5 (0.90), RBBP7 (0.92), RFX1 (0.90), RUVBL2 (0.89), SMARCD2 (0.90), SRCAP (0.99), TAF5 (0.89), TBL1XR1 (0.88), WDR5 (0.88), YEATS4 (0.94).